Organism: Desulfurella acetivorans A63, genome GCA_000517565.1 (Campylobacterota); 13 of 15 orthologous groups of one pathway present.

- AccA, Acetyl-CoA carboxylase alpha subunit (COG0825; EC 6.4.1.2): DESACE_05850 (AHF97187.1, 316 aa)
  hydrogencarbonate + acetyl-CoA + ATP = malonyl-CoA + ADP + phosphate + H(+)
- AccB, Biotin carboxyl carrier protein (COG0511): DESACE_02585 (AHF96802.1, 154 aa)
- AccC, Biotin carboxylase (COG0439; EC 6.3.4.14): DESACE_04250 (AHF96991.1, 402 aa)
  N(6)-biotinyl-L-lysyl-[protein] + hydrogencarbonate + ATP = N(6)-carboxybiotinyl-L-lysyl-[protein] + ADP + phosphate + H(+)
- AccD, Acetyl-CoA carboxylase beta subunit (COG0777; EC 6.4.1.2): DESACE_08280 (AHF97471.1, 269 aa)
  hydrogencarbonate + acetyl-CoA + ATP = malonyl-CoA + ADP + phosphate + H(+)
- FabD, Malonyl CoA-acyl carrier protein transacylase (COG0331; EC 2.3.1.39): DESACE_05510 (AHF97147.1, 316 aa)
  holo-[ACP] + malonyl-CoA = malonyl-[ACP] + CoA
- FabH, 3-oxoacyl-[acyl-carrier-protein] synthase III (COG0332; EC 2.3.1.41;EC 2.3.1.180): DESACE_05520 (AHF97149.1, 322 aa)
  a fatty acyl-[ACP] + malonyl-[ACP] + H(+) = a 3-oxoacyl-[ACP] + holo-[ACP] + CO2; malonyl-[ACP] + acetyl-CoA + H(+) = 3-oxobutanoyl-[ACP] + CO2 + CoA
- FabG, 3-oxoacyl-[acyl-carrier-protein] reductase (COG1028; EC 1.1.1.100): DESACE_03610 (AHF97845.1, 223 aa), DESACE_03995 (AHF96961.1, 253 aa), DESACE_04030 (AHF96964.1, 253 aa), DESACE_05505 (AHF97146.1, 247 aa)
  a (3R)-hydroxyacyl-[ACP] + NADP(+) = a 3-oxoacyl-[ACP] + NADPH + H(+)
- FabB, 3-oxoacyl-[acyl-carrier-protein] synthase (COG0304; EC 2.3.1.41): DESACE_05495 (AHF97144.1, 413 aa)
  a fatty acyl-[ACP] + malonyl-[ACP] + H(+) = a 3-oxoacyl-[ACP] + holo-[ACP] + CO2
- PaaJ, Acetyl-CoA acetyltransferase (COG0183; EC 2.3.1.9): DESACE_02745 (AHF96822.1, 390 aa), DESACE_04300 (AHF96995.1, 389 aa), DESACE_06735 (AHF97283.1, 396 aa), DESACE_06840 (AHF97301.1, 386 aa)
  2 acetyl-CoA = acetoacetyl-CoA + CoA
- FadB, 3-hydroxyacyl-CoA dehydrogenase (COG1250; EC 1.1.1.35): DESACE_02750 (AHF96823.1, 284 aa), DESACE_04305 (AHF96996.1, 778 aa), DESACE_06775 (AHF97291.1, 284 aa)
  a (3S)-3-hydroxyacyl-CoA + NAD(+) = a 3-oxoacyl-CoA + NADH + H(+)
- CaiD, Enoyl-CoA hydratase/carnithine racemase (COG1024; EC 4.2.1.17;EC 4.2.1.149): DESACE_02570 (AHF96801.1, 255 aa), DESACE_02755 (AHF96824.1, 258 aa), DESACE_04305 (AHF96996.1, 778 aa), DESACE_05165 (AHF97957.1, 261 aa), DESACE_05170 (AHF97102.1, 237 aa), DESACE_05380 (AHF97968.1, 251 aa), DESACE_06770 (AHF97290.1, 258 aa), DESACE_06785 (AHF97292.1, 258 aa), DESACE_06830 (AHF98075.1, 256 aa), DESACE_07500 (AHF97386.1, 257 aa)
  (1) a 4-saturated-(3S)-3-hydroxyacyl-CoA = a (3E)-enoyl-CoA + H2O. (2) a (3S)-3-hydroxyacyl-CoA = a (2E)-enoyl-CoA + H2O; (R)-carnitinyl-CoA = crotonobetainyl-CoA + H2O
- CaiA, Acyl-CoA dehydrogenase (COG1960; EC 1.3.99.-): DESACE_02760 (AHF96825.1, 385 aa), DESACE_03990 (AHF96960.1, 378 aa), DESACE_04290 (AHF96993.1, 409 aa), DESACE_04295 (AHF96994.1, 587 aa), DESACE_06765 (AHF97289.1, 385 aa), DESACE_06850 (AHF97303.1, 387 aa), DESACE_09195 (AHF97574.1, 391 aa)
- AcpP, Acyl carrier protein (COG0236): DESACE_05500 (AHF97145.1, 79 aa)
Not found in this genome: FabA (COG0764), FabI (COG0623)

Pathway or system: Fatty acids biosynthesis.
